UDP-alpha-D-xylose biosynthesis in Desulfosalsimonas propionicica

Class: Nucleotide-sugar biosynthesis. Proteins placed by automatic annotation (unreviewed entries).

Other members. Genes: HNR65_002635 (A0A7W0CAT1)
